A KEGG organism pathway
Organism: Parasalinivibrio latis (Prokaryotes > Bacteria > other Gammaproteobacteria > Parasalinivibrio)
Derived from the reference map by orthology, which does not show that the pathway is active here.
Only part of this genome's gene assignments is listed here.

[Genes]
* xthA (NF212_05295): exodeoxyribonuclease III [K01142; EC 3.1.11.2]
* nfo (NF212_14480): deoxyribonuclease IV [K01151; EC 3.1.21.2]
* ligA (NF212_13295): DNA ligase (NAD+) [K01972; EC 6.5.1.2]
* polA (NF212_16620): DNA polymerase I [K02335; EC 2.7.7.7]
* mutY (NF212_02445): A/G-specific adenine glycosylase [K03575; EC 3.2.2.31]
* ung (NF212_14475): uracil-DNA glycosylase [K03648; EC 3.2.2.27]
* recJ (NF212_14410): single-stranded-DNA-specific exonuclease [K07462; EC 3.1.-.-]
* mutM (NF212_15895): formamidopyrimidine-DNA glycosylase [K10563; EC 3.2.2.23, 4.2.99.18]
* nth (NF212_05755): endonuclease III [K10773; EC 3.2.2.-, 4.2.99.18]
* NF212_07990: helix-turn-helix domain-containing protein [K13529; EC 3.2.2.21]

The pathway described above: Base excision repair - Parasalinivibrio latis
KEGG pathway plas03410
Class: Genetic Information Processing > Replication and repair
